# Amino acid metabolism > biosynthesis > shikimate family > phenylalanine and tyrosine > chorismate mutase

Organism: Setaria viridis
Source: MapMan bin assignment (PLAZA 5.0)

Genes assigned to this bin (3):
- LOC117843254 (chorismate mutase 2, cytosolic)
- LOC117857181 (chorismate mutase 1, chloroplastic)
- LOC117862129 (chorismate mutase 2, cytosolic)

Identifier: 4.1.5.2.1
Parent bin: Amino acid metabolism > biosynthesis > shikimate family > phenylalanine and tyrosine
